Antigen processing and presentation - Rhinolophus ferrumequinum (greater horseshoe bat)
KEGG pathway rfq04612
Organism: Rhinolophus ferrumequinum (greater horseshoe bat) (Eukaryotes > Animals > Mammals > Chiroptera)
Projected from a reference pathway through KEGG orthologs, so not all of it need apply to this organism.
Class: Organismal Systems > Immune system

Interactions and regulation (reference wiring, genes placed by orthology):
IFNG activates PSME1/PSME2/PSME3.
TNF activates PSME1/PSME2/PSME3.
TAPBP binds 117015736 [MHC1] group (117015736 [MHC1], 117016891 [MHC1], 117017037 [MHC1], 117017804 [MHC1], 117018545 [MHC1], 117018863 [MHC1], 117019974 [MHC1], 117020241 [MHC1], 117020242 [MHC1], 117020243 [MHC1], 117020244 [MHC1], 117020250 [MHC1], 117020264 [MHC1], 117020383 [MHC1]) and TAP1/TAP2.
117015736 [MHC1] group changes state to 117015736 [MHC1] group.
117015736 [MHC1] group activates 117017992 [TRBV] and KLRD1 group (KLRD1, 117028760 [KLRD1], 117029103 [KLRD1], 117028671 [KLRC1], 117028727 [KLRC1], 117028762 [KLRC1], 117028922 [KLRC1]).
CD8A/CD8B binds 117015736 [MHC1] group.
LGMN activates CD74.
CD74 changes state to CD74.
CTSB group (CTSB, CTSL, CTSS, 117031635 [CTSL], 117032436 [CTSL]) activates CD74.
117015119 [MHC2] group (117015119 [MHC2], 117015356 [MHC2], 117016873 [MHC2], 117016880 [MHC2], 117016884 [MHC2], 117020172 [MHC2], 117020208 [MHC2], 117020364 [MHC2], 117020754 [MHC2], 117020887 [MHC2], 117020899 [MHC2]) activates CD74.
CD4 binds 117015119 [MHC2] group.
117015119 [MHC2] group activates 117017992 [TRBV].
CIITA activates RFX5/RFXANK/RFXAP, CREB1 and NFYA/NFYB/NFYC.
117015119 [MHC2] group changes state to 117015119 [MHC2] group.

Genes:
CTSB (117037969): cathepsin B isoform X1 [K01363; EC 3.4.22.1]
117031635: cathepsin L1-like isoform X1 [K01365; EC 3.4.22.15]
CTSL (117031971): cathepsin L1 [K01365; EC 3.4.22.15]
117032436: cathepsin L1 [K01365; EC 3.4.22.15]
CTSS (117015222): cathepsin S [K01368; EC 3.4.22.27]
LGMN (117023608): legumain [K01369; EC 3.4.22.34]
TNF (117020338): tumor necrosis factor [K03156]
HSPA8 (117017248): heat shock cognate 71 kDa protein isoform X1 [K03283]
117018010: heat shock 70 kDa protein 1 [K03283]
117018018: heat shock 70 kDa protein 1 [K03283]
HSPA1L (117018025): heat shock 70 kDa protein 1-like [K03283]
117018030: heat shock 70 kDa protein 1A-like [K03283]
117019993: heat shock cognate 71 kDa protein-like [K03283]
117027721: heat shock cognate 71 kDa protein-like [K03283]
117032481: heat shock cognate 71 kDa protein-like [K03283]
HSP90AB1 (117017906): heat shock protein HSP 90-beta [K04079]
117023049: LOW QUALITY PROTEIN: heat shock protein HSP 90-beta-like [K04079]
HSP90AA1 (117023744): heat shock protein HSP 90-alpha [K04079]
117036086: heat shock protein HSP 90-alpha-like [K04079]
IFNG (117029185): interferon gamma [K04687]
TAP1 (117020460): antigen peptide transporter 1 [K05653; EC 7.4.2.14]
TAP2 (117020489): antigen peptide transporter 2 [K05654; EC 7.4.2.14]
CREB1 (117025697): cyclic AMP-responsive element-binding protein 1 isoform X1 [K05870]
CD4 (117028935): T-cell surface glycoprotein CD4 [K06454]
CD8A (117032640): T-cell surface glycoprotein CD8 alpha chain isoform X1 [K06458]
CD8B (117033109): T-cell surface glycoprotein CD8 beta chain [K06459]
CD74 (117016834): HLA class II histocompatibility antigen gamma chain isoform X1 [K06505]
117028760: natural killer cells antigen CD94-like [K06516]
KLRD1 (117029082): natural killer cells antigen CD94 [K06516]
117029103: natural killer cells antigen CD94-like [K06516]
117028671: NKG2-A/NKG2-B type II integral membrane protein-like [K06541]
117028727: NKG2-A/NKG2-B type II integral membrane protein-like [K06541]
117028762: NKG2-A/NKG2-B type II integral membrane protein-like [K06541]
117028922: NKG2-A/NKG2-B type II integral membrane protein-like [K06541]
PSME1 (117022772): proteasome activator complex subunit 1 [K06696]
PSME2 (117022773): proteasome activator complex subunit 2 [K06697]
PSME3 (117012843): proteasome activator complex subunit 3 [K06698]
117015736: class I histocompatibility antigen, Gogo-B*0101 alpha chain-like [K06751]
117016891: H-2 class I histocompatibility antigen, Q8 alpha chain-like isoform X1 [K06751]
117017037: BOLA class I histocompatibility antigen, alpha chain BL3-7-like [K06751]
117017804: patr class I histocompatibility antigen, A-126 alpha chain-like [K06751]
117018545: popy Class I histocompatibility antigen, A-1 alpha chain-like [K06751]
117018863: patr class I histocompatibility antigen, A-126 alpha chain-like isoform X1 [K06751]
117019974: popy Class I histocompatibility antigen, A-1 alpha chain-like isoform X1 [K06751]
117020241: patr class I histocompatibility antigen, A-126 alpha chain-like [K06751]
117020242: class I histocompatibility antigen, Gogo-B*0102 alpha chain-like isoform X1 [K06751]
117020243: class I histocompatibility antigen, Gogo-B*0102 alpha chain-like isoform X1 [K06751]
117020244: class I histocompatibility antigen, Gogo-B*0103 alpha chain-like isoform X1 [K06751]
117020250: class I histocompatibility antigen, Gogo-B*0101 alpha chain-like [K06751]
117020264: HLA class I histocompatibility antigen, A alpha chain-like [K06751]
117020383: patr class I histocompatibility antigen, A-126 alpha chain-like isoform X1 [K06751]
117015119: HLA class II histocompatibility antigen, DO alpha chain [K06752]
117015356: HLA class II histocompatibility antigen, DP beta 1 chain-like [K06752]
117016873: HLA class II histocompatibility antigen, DQ beta 1 chain-like [K06752]
117016880: HLA class II histocompatibility antigen, DQ beta 1 chain-like [K06752]
117016884: HLA class II histocompatibility antigen, DQ alpha 2 chain-like [K06752]
117020172: DLA class II histocompatibility antigen, DR-1 beta chain-like isoform X1 [K06752]
117020208: DLA class II histocompatibility antigen, DR-1 beta chain-like [K06752]
117020364: HLA class II histocompatibility antigen, DP alpha 1 chain [K06752]
117020754: HLA class II histocompatibility antigen, DR alpha chain [K06752]
117020887: HLA class II histocompatibility antigen, DO beta chain isoform X1 [K06752]
117020899: HLA class II histocompatibility antigen, DQ alpha 2 chain-like [K06752]
CANX (117016598): calnexin [K08054]
B2M (117023740): beta-2-microglobulin [K08055]
PDIA3 (117023729): protein disulfide-isomerase A3 [K08056; EC 5.3.4.1]
117027070: LOW QUALITY PROTEIN: calreticulin-like [K08057]
CALR (117038294): calreticulin [K08057]
TAPBP (117017304): TAP binding protein (tapasin) [K08058]
IFI30 (117037395): interferon, gamma-inducible protein 30 [K08059]
CIITA (117019456): MHC class II transactivator isoform X1 [K08060; EC 2.7.11.1]
RFX5 (117014893): regulatory factor X 5 [K08061]
RFXANK (117038190): regulatory factor X-associated ankyrin-containing protein [K08062]
RFXAP (117021063): regulatory factor X-associated protein [K08063]
NFYA (117016160): nuclear transcription factor Y, alpha [K08064]
NFYB (117028199): nuclear transcription Y subunit beta [K08065]
NFYC (117026888): nuclear transcription factor Y, gamma [K08066]
HSPA4 (117016656): heat shock 70kDa protein 4 [K09489]
HSPA5 (117032293): endoplasmic reticulum chaperone BiP [K09490; EC 5.6.1.10]
117017992: T-cell receptor beta chain V region [K10785]
HSPA2 (117023942): heat shock-related 70 kDa protein 2 [K26598]
TAPBPL (117028186): tapasin-related protein [K28445]
